Organism: Homo sapiens
Evidence: text mining, prediction, high-throughput screens or automatic expansion of pathway diagrams; not curated as such by hand

Text-mined or predicted regulation:
- Transcription factors without a cited paper, each regulates transcription of [this gene product]: ATF3 [ENCODE-proximal]; CEBPA, CTCF, E2F4, ESR1, ETS1, FOS, FOXA1, GATA2, HNF4A, STAT1 [PAZAR, DoRothEA confidence D]

Target: GGCX
Identifier: P38435
Protein name: Vitamin K-dependent gamma-carboxylase